Cell cycle organisation > mitosis and meiosis > meiotic recombination > meiotic double strand break processing > MRE11-RAD50-NBS1 (MRN) complex
Vaccinium macrocarpon, MapMan bin assignment (PLAZA 5.0)

Identifier: 13.3.5.3.1
Parent bin: Cell cycle organisation > mitosis and meiosis > meiotic recombination > meiotic double strand break processing
Child terms with annotated genes: Cell cycle organisation > mitosis and meiosis > meiotic recombination > meiotic double strand break processing > MRE11-RAD50-NBS1 (MRN) complex > component MRE11 (1); Cell cycle organisation > mitosis and meiosis > meiotic recombination > meiotic double strand break processing > MRE11-RAD50-NBS1 (MRN) complex > component RAD50 (1); Cell cycle organisation > mitosis and meiosis > meiotic recombination > meiotic double strand break processing > MRE11-RAD50-NBS1 (MRN) complex > component NBS1 (1)

Cell cycle organisation > mitosis and meiosis > meiotic recombination > meiotic double strand break processing > MRE11-RAD50-NBS1 (MRN) complex > component MRE11 (1):
- vmacro09564

Cell cycle organisation > mitosis and meiosis > meiotic recombination > meiotic double strand break processing > MRE11-RAD50-NBS1 (MRN) complex > component RAD50 (1):
vmacro15566

Cell cycle organisation > mitosis and meiosis > meiotic recombination > meiotic double strand break processing > MRE11-RAD50-NBS1 (MRN) complex > component NBS1 (1):
- vmacro20436
